A KEGG organism pathway
Organism: Akkermansia muciniphila (Prokaryotes > Bacteria > Verrucomicrobiota > Akkermansia)
Derived from the reference map by orthology, which does not show that the pathway is active here.

## Reactions
* L-Aspartate => 4-Phospho-L-aspartate. ATP + L-Aspartate <=> ADP + 4-Phospho-L-aspartate (R00480, EC 2.7.2.4). Catalysed by aspartate kinase: Amuc_1965.
* Sulfate => Adenylyl sulfate. ATP + Sulfate <=> Diphosphate + Adenylyl sulfate (R00529, EC 2.7.7.4). Catalysed by bifunctional enzyme CysN/CysC: Amuc_1298; sulfate adenylyltransferase subunit 2: Amuc_1299.
* Pyruvate + L-Aspartate 4-semialdehyde => (2S,4S)-4-Hydroxy-2,3,4,5-tetrahydrodipicolinate. L-Aspartate 4-semialdehyde + Pyruvate <=> (2S,4S)-4-Hydroxy-2,3,4,5-tetrahydrodipicolinate + H2O (R10147, EC 4.3.3.7). Catalysed by 4-hydroxy-tetrahydrodipicolinate synthase: Amuc_0258.
* (2S,4S)-4-Hydroxy-2,3,4,5-tetrahydrodipicolinate => 2,3,4,5-Tetrahydrodipicolinate. 2,3,4,5-Tetrahydrodipicolinate + NAD+ + H2O <=> (2S,4S)-4-Hydroxy-2,3,4,5-tetrahydrodipicolinate + NADH + H+ (R04198, EC 1.17.1.8). Catalysed by 4-hydroxy-tetrahydrodipicolinate reductase: Amuc_0257.
* (2S,4S)-4-Hydroxy-2,3,4,5-tetrahydrodipicolinate => 2,3,4,5-Tetrahydrodipicolinate. 2,3,4,5-Tetrahydrodipicolinate + NADP+ + H2O <=> (2S,4S)-4-Hydroxy-2,3,4,5-tetrahydrodipicolinate + NADPH + H+ (R04199, EC 1.17.1.8). Catalysed by 4-hydroxy-tetrahydrodipicolinate reductase: Amuc_0257.

## Other genes on the map
* Amuc_1265: aspartate-semialdehyde dehydrogenase [K00133; EC 1.2.1.11]

Name of this pathway: Monobactam biosynthesis - Akkermansia muciniphila
KEGG pathway amu00261
Class: Metabolism > Biosynthesis of other secondary metabolites

Monobactams are beta-lactam antibiotics containing a monocyclic beta-lactam nucleus, which is structurally different from penicillin and cephalosporin core structures with another fused ring. This diagram shows biosynthesis of nocardicin A, a naturally occurring monobactam, via the pentapeptide formed by condensation of L-4-hydroxyphenylglycine (L-pHPG), L-arginine and L-serine. Other naturally occurring monobactams are also shown but the biosynthetic pathway is not yet fully characterized. Sulfazecin and other 3-aminomonobactamic acid derivatives are derived from serine or threonine, and tabtoxinine-beta-lactam is a phytotoxin. Aztreonam, a synthetic monobactam originally isolated as SQ 26,180 from Chromobacterium violaceum, is the first clinically used monobactam.
